A KEGG organism pathway
Organism: Ovis aries (sheep) (Eukaryotes > Animals > Mammals > Artiodactyla)
Derived from the reference map by orthology, which does not show that the pathway is active here.

Reactions:
  Capecitabine (JAN/USP/INN) => 5'-Deoxy-5-fluorocytidine. Capecitabine + H2O <=> 5'-Deoxy-5-fluorocytidine + 1-Pentanol + CO2 (R08220, EC 3.1.1.1). Catalysed by carboxylesterase 1: 101116336, 101116756; carboxylesterase 2: CES2 (101109730).
  5'-Deoxy-5-fluorocytidine => Doxifluridine (JP19/INN). 5'-Deoxy-5-fluorocytidine + H2O <=> 5'-Deoxy-5-fluorouridine + Ammonia (R08221, EC 3.5.4.5). Catalysed by cytidine deaminase: CDA (101102378).
  Fluorouracil (JP19/USP/INN) => 5,6-Dihydro-5-fluorouracil. 5-FU + NADPH + H+ <=> 5,6-Dihydro-5-fluorouracil + NADP+ (R08226, EC 1.3.1.2). Catalysed by dihydropyrimidine dehydrogenase (NADP+): DPYD (101109311).
  5,6-Dihydro-5-fluorouracil => alpha-Fluoro-beta-ureidopropionic acid. 5,6-Dihydro-5-fluorouracil + H2O <=> alpha-Fluoro-beta-ureidopropionic acid (R08227, EC 3.5.2.2). Catalysed by dihydropyrimidinase: DPYS (101102070).
  alpha-Fluoro-beta-ureidopropionic acid => alpha-Fluoro-beta-alanine. alpha-Fluoro-beta-ureidopropionic acid + H2O <=> alpha-Fluoro-beta-alanine + CO2 + Ammonia (R08228, EC 3.5.1.6). Catalysed by beta-ureidopropionase: UPB1 (101119507).
  Fluorouracil (JP19/USP/INN) <=> 5-Fluorouridine. 5-FU + alpha-D-Ribose 1-phosphate <=> 5-Fluorouridine + Orthophosphate (R08229, EC 2.4.2.3). Catalysed by uridine phosphorylase: UPP1 (101107953), UPP2 (101112705).
  5-Fluorouridine => 5-Fluorouridine monophosphate. 5-Fluorouridine + ATP <=> 5-Fluorouridine monophosphate + ADP (R08232, EC 2.7.1.48). Catalysed by uridine kinase: UCK2 (101109670), UCKL1 (101116335), UCK1 (101121416).
  5-Fluorouridine monophosphate => 5-Fluorouridine diphosphate. ATP + 5-Fluorouridine monophosphate <=> ADP + 5-Fluorouridine diphosphate (R11891, EC 2.7.4.14). Catalysed by UMP-CMP kinase: CMPK1 (101106892).
  5-Fluorouridine diphosphate => 5-Fluorodeoxyuridine diphosphate. 5-Fluorodeoxyuridine diphosphate + Thioredoxin disulfide + H2O <=> 5-Fluorouridine diphosphate + Thioredoxin (R11893, EC 1.17.4.1). Catalysed by ribonucleoside-diphosphate reductase subunit M1: RRM1 (101116171); ribonucleoside-diphosphate reductase subunit M2: RRM2 (101118093), RRM2B (101123639), 114118388.
  5-Fluorodeoxyuridine diphosphate => 5-Fluorodeoxyuridine triphosphate. ATP + 5-Fluorodeoxyuridine diphosphate <=> ADP + 5-Fluorodeoxyuridine triphosphate (R11895, EC 2.7.4.6). Catalysed by nucleoside-diphosphate kinase: 101102072, NME4 (101109849), NME7 (101122612), 105601873, NME6 (114108623), NME3 (114110642).
  5-Fluorodeoxyuridine triphosphate => 5-Fluorodeoxyuridine monophosphate. 5-Fluorodeoxyuridine triphosphate + H2O <=> 5-Fluorodeoxyuridine monophosphate + Diphosphate (R11896, EC 3.6.1.23). Catalysed by dUTP diphosphatase: DUT (101110765), 121818765.
  5-Fluorodeoxyuridine monophosphate => 5-Fluorodeoxyuridine diphosphate. ATP + 5-Fluorodeoxyuridine monophosphate <=> ADP + 5-Fluorodeoxyuridine diphosphate (R11892, EC 2.7.4.14). Catalysed by UMP-CMP kinase: CMPK1.
  5-Fluorouridine diphosphate => 5-Fluorouridine triphosphate. ATP + 5-Fluorouridine diphosphate <=> ADP + 5-Fluorouridine triphosphate (R11894, EC 2.7.4.6). Catalysed by nucleoside-diphosphate kinase: 101102072, NME4, NME7, 105601873, NME6, NME3.
  Floxuridine (USP/INN) => 5-Fluorodeoxyuridine monophosphate. 5-Fluorodeoxyuridine + ATP <=> 5-Fluorodeoxyuridine monophosphate + ADP (R08233, EC 2.7.1.21). Catalysed by thymidine kinase: TK2 (101103665), TK1 (101114036).
  Fluorouracil (JP19/USP/INN) => 5-Fluorouridine monophosphate. 5-FU + 5-Phospho-alpha-D-ribose 1-diphosphate <=> 5-Fluorouridine monophosphate + Diphosphate (R08231, EC 2.4.2.10). Catalysed by uridine monophosphate synthetase: UMPS (101116528).
  Mercaptopurine (INN) => 6-Thiourate. 6-Mercaptopurine + 2 H2O + 2 Oxygen <=> 6-Thiourate + 2 Hydrogen peroxide (R08235, EC 1.17.3.2). Catalysed by xanthine dehydrogenase/oxidase: XDH (780499).
  Mercaptopurine (INN) => 6-Methylmercaptopurine. 6-Mercaptopurine + S-Adenosyl-L-methionine <=> 6-Methylmercaptopurine + S-Adenosyl-L-homocysteine (R08236, EC 2.1.1.67). Catalysed by thiopurine S-methyltransferase: TPMT (101123418).
  6-Methylmercaptopurine => 6-Methylthiopurine 5'-monophosphate ribonucleotide. 6-Methylmercaptopurine + 5-Phospho-alpha-D-ribose 1-diphosphate <=> 6-Methylthiopurine 5'-monophosphate ribonucleotide + Diphosphate (R08238, EC 2.4.2.8). Catalysed by hypoxanthine phosphoribosyltransferase: HPRT1 (100188975), 101109657.
  Mercaptopurine (INN) => 6-Thioinosine-5'-monophosphate. 6-Mercaptopurine + 5-Phospho-alpha-D-ribose 1-diphosphate <=> 6-Thioinosine-5'-monophosphate + Diphosphate (R08237, EC 2.4.2.8). Catalysed by hypoxanthine phosphoribosyltransferase: HPRT1, 101109657.
  6-Thioinosine-5'-monophosphate => 6-Methylthiopurine 5'-monophosphate ribonucleotide. 6-Thioinosine-5'-monophosphate + S-Adenosyl-L-methionine <=> 6-Methylthiopurine 5'-monophosphate ribonucleotide + S-Adenosyl-L-homocysteine (R08239, EC 2.1.1.67). Catalysed by thiopurine S-methyltransferase: TPMT.
  6-Thioinosine-5'-monophosphate => 6-Thioxanthine 5'-monophosphate. 6-Thioinosine-5'-monophosphate + NAD+ + H2O <=> 6-Thioxanthine 5'-monophosphate + NADH + H+ (R08240, EC 1.1.1.205). Catalysed by IMP dehydrogenase: IMPDH1 (101104144), IMPDH2 (101107823).
  6-Thioxanthine 5'-monophosphate => 6-Thioguanosine monophosphate. 6-Thioxanthine 5'-monophosphate + ATP + L-Glutamine + H2O <=> 6-Thioguanosine monophosphate + AMP + Diphosphate + L-Glutamate (R08244, EC 6.3.5.2). Catalysed by GMP synthase (glutamine-hydrolysing): GMPS (101111850).
  6-Thioguanosine monophosphate => 6-Methylthioguanosine monophosphate. 6-Thioguanosine monophosphate + S-Adenosyl-L-methionine <=> 6-Methylthioguanosine monophosphate + S-Adenosyl-L-homocysteine (R08246, EC 2.1.1.67). Catalysed by thiopurine S-methyltransferase: TPMT.
  6-Mercaptopurine ribonucleoside triphosphate => 6-Thioinosine-5'-monophosphate. 6-Mercaptopurine ribonucleoside triphosphate + H2O <=> 6-Thioinosine-5'-monophosphate + Diphosphate (R08243, EC 3.6.1.66). Catalysed by XTP/dITP diphosphohydrolase: ITPA (101121956).
  Tioguanine (INN) => 6-Thioguanosine monophosphate. Thioguanine + 5-Phospho-alpha-D-ribose 1-diphosphate <=> 6-Thioguanosine monophosphate + Diphosphate (R08245, EC 2.4.2.8). Catalysed by hypoxanthine phosphoribosyltransferase: HPRT1, 101109657.
  Isoniazid (JP19/USP/INN) => N-Acetylisoniazid. Acetyl-CoA + Isoniazid <=> CoA + N-Acetylisoniazid (R08248, EC 2.3.1.5). Catalysed by arylamine N-acetyltransferase: NAT1 (101120889).
  N-Acetylisoniazid => Isonicotinic acid + Acetylhydrazine. N-Acetylisoniazid + H2O <=> Acetylhydrazine + Isonicotinic acid (R08249, EC 3.1.1.1). Catalysed by carboxylesterase 1: 101116336, 101116756.
  Acetylhydrazine => N,N'-Diacetylhydrazine. Acetyl-CoA + Acetylhydrazine <=> CoA + N,N'-Diacetylhydrazine (R08250, EC 2.3.1.5). Catalysed by arylamine N-acetyltransferase: NAT1.
  Hydrazine => Acetylhydrazine. Acetyl-CoA + Hydrazine <=> CoA + Acetylhydrazine (R11902, EC 2.3.1.5). Catalysed by arylamine N-acetyltransferase: NAT1.
  Acetylhydrazine => Hepatotoxins. Acetylhydrazine + NADPH + H+ + Oxygen <=> Hepatotoxins + NADP+ + H2O (R11904, EC 1.14.14.-). Catalysed by cytochrome P450 family 2 subfamily E1: CYP2E1 (100568285).
  Hepatotoxins => R-S-Glutathione. Hepatotoxins + Glutathione <=> R-S-Glutathione (R11905, EC 2.5.1.18). Catalysed by glutathione S-transferase: 100037663, GSTA1 (100141301), MGST1 (101103462), 101106720, 101106976, 101107232, 101107401, 101107831, 101108092, 101108705, 101111397, 101111664, MGST3 (101112365), 101115083, 101115496, 101115543, MGST2 (101115574), 101116273, 101118990, 106990219, 114108595, 114108708, 114116333, 121817434, GSTA1-1 (443054); glutathione S-transferase P: 101120874, 105607169.
  Isoniazid (JP19/USP/INN) => Hydrazine + Isonicotinic acid. Isoniazid + H2O <=> Isonicotinic acid + Hydrazine (R08251, EC 3.1.1.1). Catalysed by carboxylesterase 1: 101116336, 101116756.
  Irinotecan (INN) => SN-38. Irinotecan + H2O <=> SN-38 + 1,4'-Bipiperidine-1'-carboxylic acid (R08255, EC 3.1.1.1). Catalysed by carboxylesterase 1: 101116336, 101116756; carboxylesterase 2: CES2.
  SN-38 => SN38 glucuronide. SN-38 + UDP-glucuronate <=> SN38 glucuronide + UDP (R08259, EC 2.4.1.17). Catalysed by glucuronosyltransferase: UGT1A6 (100534643), UGT1A1 (100534644), UGT1A3 (100534645), UGT1A4 (100534646), UGT2B7 (100534650), 101116729, 101117163, 101117764, 101118189, 101118447, 101119393, 101119640, 101122788, 101123042, 114112219, 114115345, 121816013, UGT1A9 (442993).
  SN38 glucuronide => SN-38. SN38 glucuronide + H2O <=> SN-38 + D-Glucuronate (R08260, EC 3.2.1.31). Catalysed by beta-glucuronidase: GUSB (101108802), 105605805.
  NPC => SN-38. NPC + H2O <=> SN-38 + 4-Amino-1-piperidinecarboxylic acid (R08258, EC 3.1.1.1). Catalysed by carboxylesterase 1: 101116336, 101116756; carboxylesterase 2: CES2.
  Isoniazid (JP19/USP/INN) => Isonicotinoyl radical. Isoniazid + Hydrogen peroxide <=> Isonicotinoyl radical + Diimine + 2 H2O (R11906, EC 1.11.2.2). Catalysed by myeloperoxidase: MPO (101123053).

This pathway is Drug metabolism - other enzymes - Ovis aries (sheep).
KEGG pathway oas00983
Class: Metabolism > Xenobiotics biodegradation and metabolism
